# Protein modification > phosphorylation > CAMK protein kinase superfamily > protein kinase (CRK)

Organism: Oryza sativa Japonica Group
Source: MapMan bin assignment (MapMan store resource 541)

Genes assigned to this bin (5):
LOC4332914, LOC4342059, LOC4343929, LOC4344066, LOC4349091

Identifier: 18.4.5.5
Parent bin: Protein modification > phosphorylation > CAMK protein kinase superfamily
